A KEGG organism pathway
Organism: Emergencia sp. JLR.KK010 (Prokaryotes > Bacteria > Clostridia > Emergencia)
Genes are placed on KEGG's reference pathway by orthology. The organism may not use every step.
Only part of this genome's gene assignments is listed here.

[Genes]
* V1225_11190: hydroxymethylglutaryl-CoA lyase [K01640; EC 4.1.3.4]
* V1225_08315: AMP-binding protein [K01897; EC 6.2.1.3]
* nudC (V1225_07885): NAD+ diphosphatase [K03426; EC 3.6.1.22]

Name of this pathway: Peroxisome - Emergencia sp. JLR.KK010
KEGG pathway emj04146
Class: Cellular Processes > Transport and catabolism

Peroxisomes are essential organelles that play a key role in redox signalling and lipid homeostasis. They contribute to many crucial metabolic processes such as fatty acid oxidation, biosynthesis of ether lipids and free radical detoxification. The biogenesis of peroxisomes starts with the early peroxins PEX3, PEX16 and PEX19 and proceeds via several steps. The import of membrane proteins into peroxisomes needs PEX19 for recognition, targeting and insertion via docking at PEX3. Matrix proteins in the cytosol are recognized by peroxisomal targeting signals (PTS) and transported to the docking complex at the peroxisomal membrane. Peroxisomes' deficiencies lead to severe and often fatal inherited peroxisomal disorders (PD). PDs are usually classified in two groups. The first group is disorders of peroxisome biogenesis which include Zellweger syndrome, and the second group is single peroxisomal enzyme deficiencies.
